# Exopolysaccharide biosynthesis - Desulfurella acetivorans
KEGG pathway dav00543
Organism: Desulfurella acetivorans (Prokaryotes > Bacteria > Campylobacterota > Desulfurella)
The steps and any description are KEGG's general ones. This genome's genes are matched to them by orthology.
Class: Metabolism > Glycan biosynthesis and metabolism

Genes
DESACE_01690: N-acetylglucosaminyltransferase [K11936; EC 2.4.1.-]
DESACE_04880: serine O-acetyltransferase [K00640; EC 2.3.1.30]
